Carbohydrate-active enzymes of one genome, by CAZy family (locus or protein name [GenBank protein]).
Glycoside Hydrolases (GH) in 13 proteins; GlycosylTransferases (GT) in 22 proteins; Polysaccharide Lyases (PL) in 1 proteins; Carbohydrate Esterases (CE) in 2 proteins; Carbohydrate-Binding Modules (CBM) in 5 proteins

GH1 (2): B7R57_10780 [AUW99586.1]; B7R57_06485 [AUW98803.1]
GH13 (2): B7R57_09100 [AUW99278.1]; B7R57_03080 [AUW98163.1]
GH32 (1): B7R57_11615 [AUW99729.1]
GH73 (5): B7R57_04815 [AUW98490.1]; B7R57_12845 [AUW99921.1]; B7R57_07090 [AUX00206.1]; B7R57_00445 [AUW97674.1]; B7R57_08250 [AUW99127.1]
GH170 (1): B7R57_10355 [AUX00238.1]
GHnc (2): B7R57_11180 [AUW99658.1]; B7R57_13255 [AUW99997.1]
GT2 (5): B7R57_10735 [AUW99578.1]; B7R57_05925 [AUW98703.1]; B7R57_05590 [AUW98637.1]; B7R57_11215 [AUW99664.1]; B7R57_08360 [AUW99149.1]
GT4 (8): B7R57_02835 [AUW98117.1]; B7R57_09010 [AUW99264.1]; B7R57_10200 [AUW99486.1]; B7R57_06345 [AUW98779.1]; B7R57_10185 [AUW99483.1]; B7R57_06350 [AUW98780.1]; B7R57_08270 [AUW99131.1]; B7R57_00350 (fragment) [AUW97656.1]
GT8 (1): B7R57_08265 [AUW99130.1]
GT26 (1): B7R57_05945 [AUW98707.1]
GT28 (2): B7R57_02625 [AUW98079.1]; B7R57_00240 [AUW97637.1]
GT51 (3): B7R57_12190 [AUW99833.1]; B7R57_04230 [AUW98380.1]; B7R57_02795 [AUW98109.1]
GT119 (2): B7R57_00770 [AUW97735.1]; B7R57_13325 [AUX00011.1]
PL8 (1): B7R57_06555 [AUW98815.1]
CE4 (1): B7R57_08370 [AUW99151.1]
CE9 (1): B7R57_05605 [AUW98640.1]
CBM50 (3): B7R57_08900 [AUW99243.1]; B7R57_02960 [AUW98139.1]; B7R57_05285 [AUW98579.1]
CBM50+CBM50 (1): B7R57_05795 [AUW98677.1]
CBM50+CBM50+CBM50 (1): B7R57_09155 [AUW99288.1]

The entry described above is Staphylococcus aureus K5.